Homologous recombination - Mycolicibacterium doricum
KEGG pathway mdr03440
Organism: Mycolicibacterium doricum (Prokaryotes > Bacteria > Actinomycetota > Mycolicibacterium)
Derived from the reference map by orthology, which does not show that the pathway is active here.
Class: Genetic Information Processing > Replication and repair

Homologous recombination (HR) is essential for the accurate repair of DNA double-strand breaks (DSBs), potentially lethal lesions. HR takes place in the late S-G2 phase of the cell cycle and involves the generation of a single-stranded region of DNA, followed by strand invasion, formation of a Holliday junction, DNA synthesis using the intact strand as a template, branch migration and resolution. It is investigated that RecA/Rad51 family proteins play a central role. The breast cancer susceptibility protein Brca2 and the RecQ helicase BLM (Bloom syndrome mutated) are tumor suppressors that maintain genome integrity, at least in part, through HR.

Genes:
* MDOR_26540: single-stranded DNA-binding protein [K03111]
* ssb (MDOR_37960): single-stranded DNA-binding protein [K03111]
* recF (MDOR_38400): DNA replication and repair protein RecF [K03629]
* recO (MDOR_25550): DNA repair protein RecO [K03584]
* recR (MDOR_34310): recombination protein RecR [K06187]
* recA (MDOR_15050): protein RecA [K03553]
* MDOR_22090: DNA polymerase I [K02335; EC 2.7.7.7]
* ruvA (MDOR_15970): Holliday junction ATP-dependent DNA helicase RuvA [K03550]
* ruvB (MDOR_15980): Holliday junction ATP-dependent DNA helicase RuvB [K03551; EC 5.6.2.4]
* ruvC (MDOR_15960): crossover junction endodeoxyribonuclease RuvC [K01159; EC 3.1.21.10]
* recG (MDOR_13230): ATP-dependent DNA helicase RecG [K03655; EC 5.6.2.4]
* recB (MDOR_05090): RecBCD enzyme subunit RecB [K03582; EC 3.1.11.5]
* recC (MDOR_05100): RecBCD enzyme subunit RecC [K03583; EC 3.1.11.5]
* recD (MDOR_05060): RecBCD enzyme subunit RecD [K03581; EC 3.1.11.5]
* dnaE1 (MDOR_22690): DNA-directed DNA polymerase [K02337; EC 2.7.7.7]
* dnaN (MDOR_38380): DNA polymerase III subunit beta [K02338; EC 2.7.7.7]
* MDOR_34370: hypothetical protein [K02343; EC 2.7.7.7]
* MDOR_25920: hypothetical protein [K02340; EC 2.7.7.7]
* MDOR_33280: DNA polymerase III subunit delta' [K02341; EC 2.7.7.7]
* MDOR_24020: hypothetical protein [K02342; EC 2.7.7.7]
* MDOR_34270: DNA polymerase III subunit epsilon [K02342; EC 2.7.7.7]
* priA_1 (MDOR_16640): putative primosomal protein N' [K04066; EC 5.6.2.4]
